NAD(+) biosynthesis in Tupaia belangeri chinensis

Class: Cofactor biosynthesis. Proteins placed by automatic annotation (unreviewed entries).

Sub-pathway: nicotinamide D-ribonucleotide from 5-phospho-alpha-D-ribose 1-diphosphate and nicotinamide
Step 1 of 1: nicotinamide phosphoribosyltransferase (EC 2.4.2.12). Genes: TREES_T100007685 (L9KSX9)
  beta-nicotinamide D-ribonucleotide + diphosphate = 5-phospho-alpha-D-ribose 1-diphosphate + nicotinamide + H(+) [RHEA:16149]

Sub-pathway: nicotinate D-ribonucleotide from nicotinate
Step 1 of 1: nicotinate phosphoribosyltransferase (EC 6.3.4.21). Genes: TREES_T100016052 (L9KKX6)
  5-phospho-alpha-D-ribose 1-diphosphate + nicotinate + ATP + H2O = nicotinate beta-D-ribonucleotide + ADP + phosphate + diphosphate [RHEA:36163]

Sub-pathway: deamido-NAD(+) from nicotinate D-ribonucleotide
Step 1 of 1: nicotinate-nucleotide adenylyltransferase (EC 2.7.7.18); nicotinamide-nucleotide adenylyltransferase (EC 2.7.7.1). Genes: TREES_T100018025 (L9JDC4), TREES_T100002690 (L9L7Q8)
  nicotinate beta-D-ribonucleotide + ATP + H(+) = deamido-NAD(+) + diphosphate [RHEA:22860]
  beta-nicotinamide D-ribonucleotide + ATP + H(+) = diphosphate + NAD(+) [RHEA:21360]

Sub-pathway: NAD(+) from deamido-NAD(+) (L-Gln route)
Step 1 of 1: NAD(+) synthase (glutamine-hydrolyzing) (EC 6.3.5.1). Genes: TREES_T100008369 (L9LDX0)
  deamido-NAD(+) + L-glutamine + ATP + H2O = L-glutamate + AMP + diphosphate + NAD(+) + H(+) [RHEA:24384]

Sub-pathway: quinolinate from L-kynurenine
Step 3 of 3: 3-hydroxyanthranilate 3,4-dioxygenase (EC 1.13.11.6). Genes: HAAO (TREES_T100004569, L9JAB6)
  3-hydroxyanthranilate + O2 = (2Z,4Z)-2-amino-3-carboxymuconate 6-semialdehyde [RHEA:17953]

Not placed at a step:
Other members. Genes: TREES_T100000511 (L9KYX0)
